# Glycosphingolipid biosynthesis - ganglio series - Chondrus crispus (carragheen)
KEGG pathway ccp00604
Organism: Chondrus crispus (carragheen) (Eukaryotes > Plants > Red algae > Florideophyceae)
Projected from a reference pathway through KEGG orthologs, so not all of it need apply to this organism.
Only part of this genome's gene assignments is listed here.
Class: Metabolism > Glycan biosynthesis and metabolism

Genes
- CHC_T00007599001: hypothetical protein [K03372; EC 2.3.1.-]
